Organism: Zea mays
Source: MapMan bin assignment (MapMan store resource 537)

Genes assigned to this bin (2):
- LOC542356 (MEK homolog 1)
- LOC100194322 (uncharacterized LOC100194322)

MapMan bin: Cell division > cytokinesis > phragmoplast disassembly > NACK-PQR signalling pathway > MAPK-kinase (NQK/ANQ)
Identifier: 13.4.4.1.3
Parent bin: Cell division > cytokinesis > phragmoplast disassembly > NACK-PQR signalling pathway
